Organism: Homo sapiens
Category: Metabolite Pathway / Drug Action

Summary:
Telmisartan is angiotensin receptor blocker (ARB) which block the action of angiotensin II by binding to the type 1 angiotensin II receptor. Angiotensin II is a critical circulating peptide hormone that has powerful vasoconstrictive effects and increases blood pressure. Telmisartan used to treat hypertension, diabetic nephropathy, and congestive heart failure. Angiotensin has many vasoconstrictive effects by binding to angiotensin II type 1 receptors (AT1) in blood vessels, kidneys, hypothalamus, and posterior pituitary. In blood vessels AT1 receptors cause vasoconstriction in the tunica media layer of smooth muscle surrounding blood vessels increasing blood pressure. Blocking this AT1 receptor lowers the constriction of these blood vessels. AT1 receptors in the kidney are responsible for the production of aldosterone which increases salt and water retention which increases blood volume. Blocking AT1 receptors reduces aldosterone production allowing water retention to not increase. AT1 receptors in the hypothalamus are on astrocytes which inhibit the excitatory amino acid transporter 3 from up-taking glutamate back into astrocytes. Glutamate is responsible for the activation of NMDA receptors on paraventricular nucleus neurons (PVN neurons) that lead to thirst sensation. Since AT1 receptors are blocked, the inhibition of the uptake transporter is not limited decreasing the amount of glutamate activating NMDA on PVN neurons that makes the individual crave drinking less. This lowers the blood volume as well. Lastly, the AT1 receptors on posterior pituitary gland are responsible for the release of vasopressin. Vasopressin is an anti-diuretic hormone that cases water reabsorption in the kidney as well as causing smooth muscle contraction in blood vessels increasing blood pressure. Lowering angiotensin II action on activating vasopressin release inhibits blood pressure from increasing. All these effects of telmisartan contribute to an overall lowered blood pressure.

Reactions among these elements:
1. Angiotensin I => Angiotensin II; enzyme: Angiotensin-converting enzyme (ACE), Chymase (CMA1), Cathepsin G (CTSG)

Proteins:
Type-1 angiotensin II receptor (AGTR1, P30556); Excitatory amino acid transporter 3 (SLC1A1, P43005); Cathepsin G (CTSG, P08311); Chymase (CMA1, P23946); Angiotensinogen (AGT, P01019); Renin (REN, P00797); Angiotensin-converting enzyme (ACE, P12821); Transporter

Genes in the diagram:
GRIN2A

Compounds and other labels in the diagram:
Activation; Aldosterone; Angiotensin I; Angiotensin II; Benazepril; Chloride ion; Hydrogen Ion; Inhibition; L-Glutamic acid; Liver; Sodium; Telmisartan; Vasopressin; Water; Zinc (II) ion

References:
PMID 1649623, PMID 10769174, PMID 10969042, PMID 3304423, PMID 2569462, PMID 15489334, PMID 6089875, PMID 2924688, PMID 1692023, PMID 6324167, PMID 3530608, PMID 6391881, PMID 11317217, PMID 23341099

Pathway: Telmisartan Action Pathway (New) (SMP0124969)